2932264.3 (emmamglass/ProbioticsAndWomensHealth): Cyanoamino acid metabolism
Organism: Bowdeniella massiliensis
4 reactions and 5 genes.
The model file names no subsystems; reactions are grouped by the subsystem or pathway that their identifiers have in BiGG, VMH, KEGG or MetaCyc, so a group may be only a fragment of its pathway.
Gene identifiers with a prefix, such as hpaz:K756_11830, appear to be sequence matches in KEGG and can belong to other species.

- L-3-Cyanoalanine + L-Glutamate <-> gamma-Glutamyl-beta-cyanoalanine + H2O in the cytosol. (5-Glutamyl)-peptide:amino-acid 5-glutamyltransferase (EC 2.3.2.2), encoded by hpaz:K756_11830.
- H2O + (R)-Prunasin <-> Mandelonitrile + ALPHA-D-GLUCOSE in the cytosol. (R)-Prunasin beta-D-glucohydrolase (EC 3.2.1.118), encoded by now:GBF35_11770 or noa:BKM31_32915 or cceu:CBR64_01855.
- (R)-Prunasin + ALPHA-D-GLUCOSE <-> (R)-Amygdalin + H2O in the cytosol. amygdalin beta-glucosidase (EC 3.2.1.117), encoded by now:GBF35_11770 or noa:BKM31_32915 or cceu:CBR64_01855.
- Formamide + H2O -> NH3 + Formate in the cytosol. Formamidase (EC 3.5.1.49), encoded by rsh:Rsph17029_3153.

Genes: hpaz:K756_11830, now:GBF35_11770, noa:BKM31_32915, cceu:CBR64_01855, rsh:Rsph17029_3153